Exopolysaccharide biosynthesis - Methylacidiphilum caldifontis
KEGG pathway mcao00543
Organism: Methylacidiphilum caldifontis (Prokaryotes > Bacteria > Verrucomicrobiota > Methylacidiphilum)
Derived from the reference map by orthology, which does not show that the pathway is active here.
Class: Metabolism > Glycan biosynthesis and metabolism

Extracellular polysaccharides or exopolysaccharides (EPS) are diverse macromolecules synthesized by microorganisms and secreted into the surrounding environment. Major parts of biofilms for bacterial communities are formed by exopolysaccharides, such as colonic acid, alginate, Psl polysaccharide, poly-N-acetyl-glucosamine and vibrio polysaccharide. Other examples of EPSs include amylovoran and stewartan in plant-pathogenic bacteria, as well as industrially used xanthan.

Genes:
  IT6_06440: serine acetyltransferase [K00640; EC 2.3.1.30]
